GMP biosynthesis in Aquimarina amphilecti

Class: Purine metabolism. Proteins placed by automatic annotation (unreviewed entries).

Sub-pathway: GMP from XMP (L-Gln route)
Step 1 of 1: GMP synthase (glutamine-hydrolyzing) (EC 6.3.5.2). Genes: guaA (SAMN04487910_3400, A0A1H7TF88)
  XMP + L-glutamine + ATP + H2O = GMP + L-glutamate + AMP + diphosphate + 2 H(+) [RHEA:11680]
